Organism: Ophiocordyceps sinensis. Proteins placed by automatic annotation (unreviewed entries).

Member: molybdopterin synthase (EC 2.8.1.12). Genes: cnxH (G6O67_001837, A0A8H4PT42)
  2 [molybdopterin-synthase sulfur-carrier protein]-C-terminal-Gly-aminoethanethioate + cyclic pyranopterin phosphate + H2O = molybdopterin + 2 [molybdopterin-synthase sulfur-carrier protein]-C-terminal Gly-Gly + 2 H(+) [RHEA:26333]
Member: molybdopterin molybdotransferase (EC 2.10.1.1); molybdopterin adenylyltransferase (EC 2.7.7.75). Genes: G6O67_000091 (A0A8H4V9A3)
  adenylyl-molybdopterin + molybdate = Mo-molybdopterin + AMP + H(+) [RHEA:35047]
  molybdopterin + ATP + H(+) = adenylyl-molybdopterin + diphosphate [RHEA:31331]
Member: molybdopterin-synthase adenylyltransferase (EC 2.7.7.80); molybdopterin synthase sulfurtransferase (EC 2.8.1.11). Genes: uba4 (G6O67_005506, A0A8H4V698)
  [molybdopterin-synthase sulfur-carrier protein]-C-terminal Gly-Gly + ATP + H(+) = [molybdopterin-synthase sulfur-carrier protein]-C-terminal Gly-Gly-AMP + diphosphate [RHEA:43616]
  [molybdopterin-synthase sulfur-carrier protein]-C-terminal Gly-Gly-AMP + S-sulfanyl-L-cysteinyl-[cysteine desulfurase] + AH2 = [molybdopterin-synthase sulfur-carrier protein]-C-terminal-Gly-aminoethanethioate + L-cysteinyl-[cysteine desulfurase] + A + AMP + 2 H(+) [RHEA:48612]
Member: cyclic pyranopterin monophosphate synthase (EC 4.6.1.17); GTP 3',8-cyclase (EC 4.1.99.22). Genes: G6O67_007291 (A0A8H4LTV2)
  (8S)-3',8-cyclo-7,8-dihydroguanosine 5'-triphosphate = cyclic pyranopterin phosphate + diphosphate [RHEA:49580]
  GTP + AH2 + S-adenosyl-L-methionine = (8S)-3',8-cyclo-7,8-dihydroguanosine 5'-triphosphate + 5'-deoxyadenosine + L-methionine + A + H(+) [RHEA:49576]
Other members. Genes: cnxG (G6O67_002429, A0A8H4PU78)

Pathway: molybdopterin biosynthesis (cofactor biosynthesis) in Ophiocordyceps sinensis.
